D-sorbitol degradation I

Organism: Zea mays Tzi8
Source: MaizeGDB_E2P2_Tzi8 E2P2 pathway table (computationally predicted pathway/genome database)

Identifier: PWY-4101
Synonyms: sorbitol utilization
Pathway class: Alditol Degradation
Evidence in the reference record: computational

Summary (from the reference record of this pathway):
General information: Sorbitol is a hexitol, one of several acyclic polyols or sugar alcohols found in higher plants. In Rosaceae plants, sorbitol is the main photoassimilate produced in the leaves from which it is translocated to sink tissues. Sorbitol synthesis shares a common hexose phosphate pool with sucrose synthesis, and it was recently shown in apple that synthesis pathways are not independent from one another as sucrose-phosphate synthase was shown to be inhibited by D-sorbitol 6-phosphate, an intermediate in sorbitol biosynthesis. The translocated sorbitol is 'unloaded' in fruit tissues and eventually converted to fructose via a NAD+-dependent sorbitol dehydrogenase which is a key enzyme for the metabolic utilization of sorbitol and plays an important role in supplying carbon during fruit development of those plants which use sorbitol as the main product of photosynthesis.

Steps:
1. D-sorbitol + NAD+ => keto-D-fructose + NADH + H+ (EC 1.1.1.14; RXN-7644)
   enzyme: L-iditol 2-dehydrogenase, encoded by Zm00042ab038300
2. keto-D-fructose => β-D-fructofuranose (RXN-14515; spontaneous)
3. β-D-fructofuranose + ATP => H+ + β-D-fructofuranose 6-phosphate + ADP (EC 2.7.1.4; FRUCTOKINASE-RXN)
   enzyme: fructokinase, encoded by Zm00042ab051420, Zm00042ab149390, Zm00042ab152370, Zm00042ab271720, Zm00042ab276340, Zm00042ab382580, Zm00042ab389190, Zm00042ab421870

Genes (9): Zm00042ab038300, Zm00042ab051420, Zm00042ab149390, Zm00042ab152370, Zm00042ab271720, Zm00042ab276340, Zm00042ab382580, Zm00042ab389190, Zm00042ab421870
